One subsystem of EMBL GEMs Lentibacter algarum DSM 24677, a genome-scale metabolic model of Lentibacter algarum DSM 24677: 18 reactions and 13 genes.
The model file names no subsystems; reactions are grouped by the subsystem or pathway that their identifiers have in BiGG, VMH, KEGG or MetaCyc, so a group may be only a fragment of its pathway.

1. Homoserine O trans acetylase, EC 2.3.1.31
   Acetyl-CoA + L-Homoserine <=> CoA + O Acetyl L homoserine  (cytosol)
   Genes: DSM117340_RS04095 [WP_089888090_1] or WP_089891285.1

2. O acetylhomoserine  thiol  lyase, EC 2.5.1.49
   Hydrogen sulfide + O Acetyl L homoserine => Acetate + H+ + L-Homocysteine  (cytosol)
   Genes: DSM117340_RS04095 [WP_089888090_1]

3. Adenosylhomocysteinase, EC 3.3.1.1
   S-Adenosyl-L-homocysteine + H2O <=> Adenosine + L-Homocysteine  (cytosol)
   Genes: ahcY [WP_089893407_1]

4. Homocysteine S-methyltransferase, EC 2.1.1.10
   S-Adenosyl-L-methionine + L-Homocysteine => S-Adenosyl-L-homocysteine + H+ + L-Methionine  (cytosol)
   Genes: DSM117340_RS15820 [WP_089893931_1]

5. Methionine adenosyltransferase, EC 2.5.1.6
   ATP + H2O + L-Methionine => S-Adenosyl-L-methionine + Phosphate + Diphosphate  (cytosol)
   Genes: metK [WP_089887959_1]

6. Methionine g lyase, EC 4.4.1.11
   H2O + L-Methionine => 2-Oxobutanoate + Ammonium + Methanethiol  (cytosol)
   Genes: DSM117340_RS08155 [WP_089890602_1]

7. Methionine oxidation (spontaneous)
   Hydrogen peroxide + L-Methionine => H2O + L-Methionine Sulfoxide  (cytosol)
   Genes: none (spontaneous)

8. L-methionine-S-oxide reductase, EC 1.8.4.14
   L-Methionine Sulfoxide + Reduced thioredoxin => H2O + L-Methionine + Oxidized thioredoxin  (cytosol)
   Genes: msrA [WP_089889457_1] or msrB [WP_089889460_1]

9. Methionine oxidation 2 (spontaneous)
   Hydrogen peroxide + L-Methionine => H2O + L-methionine-R-sulfoxide  (cytosol)
   Genes: none (spontaneous)

10. L-methionine-R-sulfoxide reductase, EC 1.8.4.14
   L-methionine-R-sulfoxide + Reduced thioredoxin => H2O + L-Methionine + Oxidized thioredoxin  (cytosol)
   Genes: msrB [WP_089889460_1] or (DSM117340_RS10175 [WP_089889553_1] and msrB [WP_089890002_1]) or (msrB [WP_089890002_1] and trxA [WP_089893447_1])

11. Methionine synthase, EC 2.1.1.13
   5-Methyltetrahydrofolate + L-Homocysteine => H+ + L-Methionine + 5,6,7,8-Tetrahydrofolate  (cytosol)
   Genes: DSM117340_RS07580 [WP_089890877_1]

12. Homoserine O-succinyltransferase, EC 2.3.1.46
   L-Homoserine + Succinyl-CoA => CoA + O-Succinyl-L-homoserine  (cytosol)
   Genes: WP_089891285.1

13. O-succinylhomoserine lyase (L-cysteine), EC 2.5.1.48
   L-Cysteine + O-Succinyl-L-homoserine => L-Cystathionine + H+ + Succinate  (cytosol)
   Genes: DSM117340_RS04095 [WP_089888090_1] or (DSM117340_RS03360 [WP_089888951_1] and DSM117340_RS08155 [WP_089890602_1])

14. Cystathionine g lyase, EC 4.4.1.1
   L-Cystathionine + H2O => 2-Oxobutanoate + L-Cysteine + Ammonium  (cytosol)
   Genes: DSM117340_RS08155 [WP_089890602_1]

15. Cystathionine b-lyase, EC 4.4.1.8
   L-Cystathionine + H2O => L-Homocysteine + Ammonium + Pyruvate  (cytosol)
   Genes: DSM117340_RS04095 [WP_089888090_1] or DSM117340_RS08155 [WP_089890602_1] or DSM117340_RS12180 [WP_089891954_1]

16. O succinylhomoserine lyase  H2S, EC 2.5.1.-, 2.5.1.48
   Hydrogen sulfide + O-Succinyl-L-homoserine => L-Homocysteine + Succinate  (cytosol)
   Genes: DSM117340_RS08155 [WP_089890602_1]

17. O-succinylhomoserine lyase (H2S), EC 2.5.1.48
   Hydrogen sulfide + O-Succinyl-L-homoserine => H+ + L-Homocysteine + Succinate  (cytosol)
   Genes: DSM117340_RS04095 [WP_089888090_1]

18. O succinylhomoserine lyase  elimination   reversible, EC 4.2.99.9
   H2O + O-Succinyl-L-homoserine => 2-Oxobutanoate + H+ + Ammonium + Succinate  (cytosol)
   Genes: DSM117340_RS08155 [WP_089890602_1] or (DSM117340_RS03360 [WP_089888951_1] and DSM117340_RS08155 [WP_089890602_1])

Subsystem: Methionine Metabolism